One subsystem of 699240.12 (emmamglass/Bacterial_Pathogens_GENRE_Database), a genome-scale metabolic model of Candidatus Lachnocurva vaginae: 3 reactions and 9 genes.
The model file names no subsystems; reactions are grouped by the subsystem or pathway that their identifiers have in BiGG, VMH, KEGG or MetaCyc, so a group may be only a fragment of its pathway.
Gene identifiers with a prefix, such as eav:EH197_03245, appear to be sequence matches in KEGG and can belong to other species.

1. rxn07486, EC 2.7.1.69
   L-Ascorbate + Protein N-pros-phosphohistidine <-> L-Ascorbate 6-phosphate + Protein histidine  (cytosol)
   Genes: eav:EH197_03245 or cck:Ccar_06570 or aur:HMPREF9243_0263 or aur:HMPREF9243_0262 or acg:AWM71_03545 or sez:Sez_0126 or acg:AWM71_03550

2. L-ascorbate 6-phosphate lactonase, EC 3.1.1.-
   H2O + L-Ascorbate 6-phosphate <-> 3-keto-L-gulonate-6-phosphate  (cytosol)
   Genes: acg:AWM71_03535

3. D-Glucuronolactone:NAD+ oxidoreductase, EC 1.2.1.3
   Glucurone + 2 H2O + NAD <-> D-Glucarate + NADH + 3 H+  (cytosol)
   Genes: cbac:JI75_06690

Genes: eav:EH197_03245, cck:Ccar_06570, aur:HMPREF9243_0263, aur:HMPREF9243_0262, acg:AWM71_03545, sez:Sez_0126, acg:AWM71_03550, cbac:JI75_06690, acg:AWM71_03535

Subsystem: Ascorbate and aldarate metabolism